L-serine biosynthesis in Stutzerimonas nosocomialis

Class: Amino-acid biosynthesis. Proteins placed by automatic annotation (unreviewed entries).

Sub-pathway: L-serine from 3-phospho-D-glycerate
Step 1 of 3: phosphoglycerate dehydrogenase (EC 1.1.1.95); 2-oxoglutarate reductase (EC 1.1.1.399). Genes: DN820_11825 (A0A5R9QEV8)
  (2R)-3-phosphoglycerate + NAD(+) = 3-phosphooxypyruvate + NADH + H(+) [RHEA:12641]
  (R)-2-hydroxyglutarate + NAD(+) = 2-oxoglutarate + NADH + H(+) [RHEA:49612]
Step 2 of 3: phosphoserine transaminase (EC 2.6.1.52). Genes: serC (DN820_02255, A0A5R9QIN1)
  O-phospho-L-serine + 2-oxoglutarate = 3-phosphooxypyruvate + L-glutamate [RHEA:14329]
  4-(phosphooxy)-L-threonine + 2-oxoglutarate = (R)-3-hydroxy-2-oxo-4-phosphooxybutanoate + L-glutamate [RHEA:16573]
Step 3 of 3: phosphoserine phosphatase (EC 3.1.3.3). Genes: serB (DN820_05780, A0A5R9QH49)
  O-phospho-D-serine + H2O = D-serine + phosphate [RHEA:24873]
  O-phospho-L-serine + H2O = L-serine + phosphate [RHEA:21208]
